# Phytohormone action > signalling peptides

Organism: Vaccinium macrocarpon
Source: MapMan bin assignment (PLAZA 5.0)

Phytohormone action > signalling peptides > NCRP (non-cysteine-rich-peptide) category (39):
- vmacro12347
- vmacro01947
- vmacro20546
- vmacro13078
- vmacro19418
- vmacro11881
- vmacro15734
- vmacro18016
- vmacro21382
- vmacro03277
- vmacro13079
- vmacro21447
- vmacro21422
- vmacro02737
- vmacro09844
- vmacro23109
- vmacro04617
- vmacro23266
- vmacro01297
- vmacro00972
- vmacro19143
- vmacro05431
- vmacro00515
- vmacro01948
- vmacro07360
- vmacro17939
- vmacro09620
- vmacro04616
- vmacro21889
- vmacro22125
- vmacro11132
- vmacro16304
- vmacro01914
- vmacro15939
- vmacro00232
- vmacro13077
- vmacro05780
- vmacro23105
- vmacro03567

Phytohormone action > signalling peptides > CRP (cysteine-rich-peptide) category (41):
vmacro00434, vmacro00435, vmacro02469, vmacro02470, vmacro02686, vmacro02769, vmacro02811, vmacro03133, vmacro04001, vmacro04582, vmacro05624, vmacro05645, vmacro05647, vmacro05648, vmacro05700, vmacro05701, vmacro06761, vmacro07261, vmacro07587, vmacro07691, vmacro08046, vmacro08368, vmacro09245, vmacro09546, vmacro09818,
vmacro11639, vmacro11821, vmacro15573, vmacro15574, vmacro16282, vmacro17457, vmacro18588, vmacro18998, vmacro19261, vmacro21377, vmacro21396, vmacro21725, vmacro22132, vmacro23044, vmacro23250, vmacro23474

Identifier: 11.10
Parent bin: Phytohormone action
Child terms with annotated genes: Phytohormone action > signalling peptides > NCRP (non-cysteine-rich-peptide) category (39); Phytohormone action > signalling peptides > CRP (cysteine-rich-peptide) category (41)
